Pathway: Inositol phosphate metabolism - Rhodopirellula sp. P2
KEGG pathway rhoi00562
Organism: Rhodopirellula sp. P2 (Prokaryotes > Bacteria > Planctomycetota > Rhodopirellula)
Projected from a reference pathway through KEGG orthologs, so not all of it need apply to this organism.
Only part of this genome's gene assignments is listed here.
Class: Metabolism > Carbohydrate metabolism

[Reactions]
- 1D-myo-Inositol 3-phosphate => myo-Inositol. 1D-myo-Inositol 3-phosphate + H2O <=> myo-Inositol + Orthophosphate (R01187, EC 3.1.3.25). Catalysed by myo-inositol-1(or 4)-monophosphatase: PSR62_12495, PSR62_21980.
- Inositol 1-phosphate => myo-Inositol. Inositol 1-phosphate + H2O <=> myo-Inositol + Orthophosphate (R01185, EC 3.1.3.25). Catalysed by myo-inositol-1(or 4)-monophosphatase: PSR62_12495, PSR62_21980.
- Glycerone phosphate => D-Glyceraldehyde 3-phosphate. D-Glyceraldehyde 3-phosphate <=> Glycerone phosphate (R01015, EC 5.3.1.1). Catalysed by triosephosphate isomerase (TIM): tpiA (PSR62_09435).
- myo-Inositol 4-phosphate => myo-Inositol. myo-Inositol 4-phosphate + H2O <=> myo-Inositol + Orthophosphate (R01186, EC 3.1.3.25). Catalysed by myo-inositol-1(or 4)-monophosphatase: PSR62_12495, PSR62_21980.
- 1-Keto-D-chiro-inositol <=> 2,4,6/3,5-Pentahydroxycyclohexanone (R09952, EC 5.3.99.11). Catalysed by 2-keto-myo-inositol isomerase: PSR62_04960.
